EMBL GEMs Allokutzneria albata DSM 44149: Pyrimidine metabolism
Organism: Allokutzneria albata DSM 44149
3 reactions and 3 genes.
The model file names no subsystems; reactions are grouped by the subsystem or pathway that their identifiers have in BiGG, VMH, KEGG or MetaCyc, so a group may be only a fragment of its pathway.

- CTP + H+ + H2O → Ammonium + UTP in the cytosol. DCTP deaminase (EC 3.5.4.13), encoded by WP_030429975.1.
- Cytidine + ITP → CMP + H+ + IDP in the cytosol. ITP:cytidine 5'-phosphotransferase (EC 2.7.1.48), encoded by WP_030429850.1 or WP_030429902.1.
- ITP + Uridine → H+ + IDP + UMP in the cytosol. Uridine kinase (ITP:Uridine) (EC 2.7.1.48), encoded by WP_030429850.1 or WP_030429902.1.